Organism: Sequoiadendron giganteum
Source: MapMan bin assignment (PLAZA 5.0)

Genes assigned to this bin (1):
- SEGI_36821

MapMan bin: Coenzyme metabolism > iron-sulfur cluster assembly machinery > plastidial SUF system > assembly phase > SUF-SE sulfur transfer complex > cysteine desulfurase component NFS2
Identifier: 7.11.1.1.2.1
Parent bin: Coenzyme metabolism > iron-sulfur cluster assembly machinery > plastidial SUF system > assembly phase > SUF-SE sulfur transfer complex
